Reactions with no subsystem in Brevibacillus massiliensis
Subsystem of EMBL GEMs Brevibacillus massiliensis, a genome-scale metabolic model of Brevibacillus massiliensis. It holds 23 reactions and 26 genes.

1. Alcohol dehydrogenase (propanol), EC 1.1.1.202
   NAD+ + 1-Propanol <-> H+ + NADH + Propanal  (cytosol)
   Genes: WP_019121356.1 or WP_019123055.1

2. Acetaldehyde:ferredoxin oxidoreductase
   Acetaldehyde + H2O + Ferredoxin (oxidized form 4:2) -> Acetate + 3 H+ + Ferredoxin (reduced form 4:2)  (cytosol)
   Genes: WP_019122299.1

3. 4 carboxymuconolactone decarboxylase, EC 4.1.1.44
   4-Carboxymuconolactone -> CO2 + H+ + 5-Oxo-4,5-dihydrofuran-2-acetate  (cytosol)
   Genes: WP_019123230.1 or WP_051029686.1

4. Cysteine transaminase irreversible, EC 2.6.1.3
   L-Glutamate + Mercaptopyruvate -> 2-Oxoglutarate + L-Cysteine  (cytosol)
   Genes: WP_026074162.1

5. Cysteine lyase (nadph)
   L-Cysteine + H+ + NADPH -> L-Alanine + Hydrogen sulfide + NADP+  (cytosol)
   Genes: WP_019120842.1

6. Biomass reaction
   0.000215957 10-Formyltetrahydrofolate + 0.497466 L-Alanine + 0.000215957 S-Adenosyl-L-methionine + 0.286451 L-Arginine + 0.233442 L-Asparagine + 0.233442 L-Aspartate + 52.4155 ATP + 0.00504062 Calcium + 0.00504062 Chloride + 0.000557809 CoA + 9.68419e-05 Co2+ + 0.129292 CTP + 0.000686609 Cu2+ + 0.0886878 L-Cysteine + 0.0253397 DATP + 0.0261638 DCTP + 0.0261638 DGTP + 0.0253397 DTTP + 0.000215957 FAD + 0.00650293 Fe2+ + 0.00756142 Fe3+ + 0.254849 L-Glutamine + 0.254849 L-Glutamate + 0.59329 Glycine + 0.208303 GTP + 47.0666 H2O + 0.0917461 L-Histidine + 0.281354 L-Isoleucine + 0.189029 Potassium + 0.436303 L-Leucine + 0.332324 L-Lysine + 0.148832 L-Methionine + 0.00840103 Magnesium + 0.000215957 5,10-Methylenetetrahydrofolate + 0.000669178 Mn2+ + 9.68419e-05 Menaquinol 8 + 0.00177318 NAD+ + 0.000432883 NADP+ + 0.179414 L-Phenylalanine + 0.214074 L-Proline + 0.000215957 Pyridoxal 5'-phosphate + 0.000215957 Riboflavin + 0.208977 L-Serine + 0.004201 Sulfate + 0.000215957 5,6,7,8-Tetrahydrofolate + 0.000215957 Thiamine diphosphate + 0.245675 L-Threonine + 0.0550478 L-Tryptophan + 0.133541 L-Tyrosine + 0.0968419 Undecaprenyl-diphospho-N-acetylmuramoyl-(N-acetylglucosamine)-L-ala-D-glu-meso-2,6-diaminopimeloyl-D-ala-D-ala + 0.139553 UTP + 0.409798 L-Valine + 0.000330231 Zinc -> 52.2462 ADP + 52.2462 H+ + 52.242 Phosphate + 0.749462 Diphosphate  (cytosol)

7. SCYSSL
   2 Reduced glutathione + S-Sulfo-L-cysteine <-> L-Cysteine + Oxidized glutathione + H+ + Sulfite  (cytosol)

8. O succinylhomoserine lyase  L cysteine
   L-Cysteine + O-Succinyl-L-homoserine -> H+ + Succinate + L Cystathionine  (cytosol)
   Genes: WP_019120318.1

9. Cystathionine g lyase
   H2O + L Cystathionine -> 2-Oxobutanoate + L-Cysteine + Ammonium  (cytosol)
   Genes: WP_019121443.1

10. Cystathionine b lyase
   H2O + L Cystathionine -> L-Homocysteine + Ammonium + Pyruvate  (cytosol)
   Genes: WP_019120317.1

11. Cystathionine b synthase
   L-Homocysteine + L-Serine -> H2O + L Cystathionine  (cytosol)
   Genes: WP_019121442.1

12. 3 hydroxyacyl CoA dehydratase  3 hydroxydodecanoyl CoA
   (S)-3-Hydroxydodecanoyl-CoA <-> H2O + Trans Dodec 2 enoyl CoA  (cytosol)
   Genes: WP_019120243.1 or WP_019120718.1

13. NAD(P)H-flavin oxidoreductase, EC 1.5.1.39
   Reduced FMN + NADP+ -> FMN + H+ + NADPH  (cytosol)
   Genes: WP_019121815.1 or WP_019122659.1

14. 3 hydroxyacyl CoA dehydrogenase  acetoacetyl CoA
   Acetoacetyl-CoA + H+ + NADH <-> NAD+ + S 3 Hydroxybutyryl CoA  (cytosol)
   Genes: WP_019121043.1 or WP_019121340.1

15. 3 hydroxyacyl CoA dehydratase  3 hydroxybutanoyl CoA
   S 3 Hydroxybutyryl CoA <-> Crotonoyl-CoA + H2O  (cytosol)
   Genes: WP_019120243.1 or WP_019120718.1

16. Hydroxymethylglutaryl CoA synthase (ir), EC 2.3.3.10
   Acetoacetyl-CoA + Acetyl-CoA + H2O -> CoA + H+ + Hydroxymethylglutaryl CoA  (cytosol)

17. IMP cyclohydrolase, EC 3.5.4.10
   5-Formamido-1-(5-phospho-D-ribosyl)imidazole-4-carboxamide -> H2O + IMP  (cytosol)
   Genes: WP_026074411.1

18. Acetohydroxy acid isomeroreductase, EC 1.1.1.86
   (S)-2-Acetolactate + H+ + NADPH -> (R)-2,3-Dihydroxy-3-methylbutanoate + NADP+  (cytosol)
   Genes: WP_081590100.1

19. Methylmalonate semialdehyde dehydrogenase
   CoA + NAD+ + 2R 2 Methyl 3 oxopropanoate -> CO2 + NADH + Propanoyl-CoA  (cytosol)
   Genes: WP_019119288.1

20. Nicotinate phosphoribosyltransferase
   Nicotinate D-ribonucleotide + Diphosphate <-> H+ + Nicotinate + 5-Phospho-alpha-D-ribose 1-diphosphate  (cytosol)
   Genes: WP_019119376.1

21. NADH oxidase, EC 1.6.3.3
   H+ + NADH + O2 -> Hydrogen peroxide + NAD+  (cytosol)
   Genes: WP_019119736.1 and WP_026074181.1

22. Phosphoglycerate kinase
   3-Phospho-D-glyceroyl phosphate + ADP <-> 3-Phospho-D-glycerate + ATP  (cytosol)
   Genes: WP_019121146.1

23. Phosphoglycerate mutase, EC 5.4.2.12
   3-Phospho-D-glycerate <-> D-Glycerate 2-phosphate  (cytosol)
   Genes: WP_019121148.1 or WP_019122034.1

Genes: WP_019121356.1, WP_019123055.1, WP_019122299.1, WP_019123230.1, WP_051029686.1, WP_019120842.1, WP_026074162.1, WP_019121443.1, WP_019120317.1, WP_019121442.1, WP_019120243.1, WP_019120718.1, WP_019121815.1, WP_019122659.1, WP_019121043.1, WP_019121340.1, WP_026074411.1, WP_081590100.1, WP_019119288.1, WP_019119376.1, WP_019119736.1, WP_026074181.1, WP_019121146.1, WP_019121148.1, WP_019122034.1, WP_019120318.1